Phenylalanine, tyrosine and tryptophan biosynthesis - Neoehrlichia mikurensis
KEGG pathway nmik00400
Organism: Neoehrlichia mikurensis (Prokaryotes > Bacteria > Alphaproteobacteria > Neoehrlichia)
Genes are placed on KEGG's reference pathway by orthology. The organism may not use every step.
Class: Metabolism > Amino acid metabolism

Reactions
- Phenylpyruvate <=> L-Phenylalanine. L-Phenylalanine + 2-Oxoglutarate <=> Phenylpyruvate + L-Glutamate (R00694, EC 2.6.1.1). Catalysed by aspartate aminotransferase: LUA81_03900.
- 3-(4-Hydroxyphenyl)pyruvate <=> L-Tyrosine. L-Tyrosine + 2-Oxoglutarate <=> 3-(4-Hydroxyphenyl)pyruvate + L-Glutamate (R00734, EC 2.6.1.1). Catalysed by aspartate aminotransferase: LUA81_03900.
